Coenzyme A biosynthesis in Paenibacillus aquistagni

Class: Cofactor biosynthesis. Proteins placed by automatic annotation (unreviewed entries).

Sub-pathway: CoA from (R)-pantothenate
Step 1 of 5: pantothenate kinase (EC 2.7.1.33). Genes: coaX (SAMN06295960_4847, A0A1X7M115)
  (R)-pantothenate + ATP = (R)-4'-phosphopantothenate + ADP + H(+) [RHEA:16373]
Step 3 of 5: phosphopantothenoylcysteine decarboxylase (EC 4.1.1.36); phosphopantothenate--cysteine ligase (CTP) (EC 6.3.2.5). Genes: coaBC (SAMN06295960_0504, A0A1X7IK59)
  N-[(R)-4-phosphopantothenoyl]-L-cysteine + H(+) = (R)-4'-phosphopantetheine + CO2 [RHEA:16793]
  (R)-4'-phosphopantothenate + L-cysteine + CTP = N-[(R)-4-phosphopantothenoyl]-L-cysteine + CMP + diphosphate + H(+) [RHEA:19397]
Step 4 of 5: pantetheine-phosphate adenylyltransferase (EC 2.7.7.3). Genes: coaD (SAMN06295960_0560, A0A1X7IKV2)
  (R)-4'-phosphopantetheine + ATP + H(+) = 3'-dephospho-CoA + diphosphate [RHEA:19801]
Step 5 of 5: dephospho-CoA kinase (EC 2.7.1.24). Genes: coaE (SAMN06295960_3642, A0A1X7LLI4)
  3'-dephospho-CoA + ATP = ADP + CoA + H(+) [RHEA:18245]
